FAD biosynthesis in Planifilum fulgidum

Class: Cofactor biosynthesis. Proteins placed by automatic annotation (unreviewed entries).

Sub-pathway: FAD from FMN
Step 1 of 1: FAD synthase (EC 2.7.7.2); riboflavin kinase (EC 2.7.1.26). Genes: SAMN04488025_11282 (A0A1I2NEB7)
  FMN + ATP + H(+) = FAD + diphosphate [RHEA:17237]
  riboflavin + ATP = FMN + ADP + H(+) [RHEA:14357]
